Isopentenyl diphosphate biosynthesis via DXP pathway in Actinomadura citrea

Class: Isoprenoid biosynthesis. Proteins placed by automatic annotation (unreviewed entries).

Sub-pathway: isopentenyl diphosphate from 1-deoxy-D-xylulose 5-phosphate
Step 1 of 6: 1-deoxy-D-xylulose-5-phosphate reductoisomerase (EC 1.1.1.267). Genes: dxr (BJ999_002446, A0A7Y9G8X6)
  2-C-methyl-D-erythritol 4-phosphate + NADP(+) = 1-deoxy-D-xylulose 5-phosphate + NADPH + H(+) [RHEA:13717]
Step 2 of 6: 2-C-methyl-D-erythritol 4-phosphate cytidylyltransferase (EC 2.7.7.60). Genes: ispD (BJ999_007383, A0A7Y9GIG5)
  2-C-methyl-D-erythritol 4-phosphate + CTP + H(+) = 4-CDP-2-C-methyl-D-erythritol + diphosphate [RHEA:13429]
Step 3 of 6: 4-(cytidine 5'-diphospho)-2-C-methyl-D-erythritol kinase (EC 2.7.1.148). Genes: ispE (BJ999_001561, A0A7Y9G778)
  4-CDP-2-C-methyl-D-erythritol + ATP = 4-CDP-2-C-methyl-D-erythritol 2-phosphate + ADP + H(+) [RHEA:18437]
Step 4 of 6: 2-C-methyl-D-erythritol 2,4-cyclodiphosphate synthase (EC 4.6.1.12). Genes: ispF (BJ999_001230, A0A7Y9G6T8)
  4-CDP-2-C-methyl-D-erythritol 2-phosphate = 2-C-methyl-D-erythritol 2,4-cyclic diphosphate + CMP [RHEA:23864]
Step 5 of 6: (E)-4-hydroxy-3-methylbut-2-enyl-diphosphate synthase (flavodoxin) (EC 1.17.7.3). Genes: ispG (BJ999_002448, A0A7Y9G916)
  (2E)-4-hydroxy-3-methylbut-2-enyl diphosphate + oxidized [flavodoxin] + H2O + 2 H(+) = 2-C-methyl-D-erythritol 2,4-cyclic diphosphate + reduced [flavodoxin] [RHEA:43604]
Step 6 of 6: 4-hydroxy-3-methylbut-2-enyl diphosphate reductase (EC 1.17.7.4). Genes: ispH (BJ999_001674, A0A7Y9KCU1)
  isopentenyl diphosphate + 2 oxidized [2Fe-2S]-[ferredoxin] + H2O = (2E)-4-hydroxy-3-methylbut-2-enyl diphosphate + 2 reduced [2Fe-2S]-[ferredoxin] + 2 H(+) [RHEA:24488]
  dimethylallyl diphosphate + 2 oxidized [2Fe-2S]-[ferredoxin] + H2O = (2E)-4-hydroxy-3-methylbut-2-enyl diphosphate + 2 reduced [2Fe-2S]-[ferredoxin] + 2 H(+) [RHEA:24825]
